Pathway: Autoimmune thyroid disease - Lemur catta (Ring-tailed lemur)
KEGG pathway lcat05320
Organism: Lemur catta (Ring-tailed lemur) (Eukaryotes > Animals > Mammals > Primates)
Genes are placed on KEGG's reference pathway by orthology. The organism may not use every step.
Class: Human Diseases > Immune disease

The classification of autoimmune throid disease (AITD) includes Hashimoto's thyroiditis (HT) or chronic autoimmune thyroiditis and its variants, Graves' disease (GD) and autoimmune atrophic thyroiditis or primary myxedema. HT is characterized by the presence of goitre, thyroid autoantibodies against thyroid peroxidase (TPO) and thyroglobulin (Tg) in serum and varying degrees of thyroid dysfunction. During HT, self-reactive CD4+ T lymphocytes (Th) recruit B cells and CD8+ T cells (CTL) into the thyroid. Disease progression leads to the death of thyroid cells and hypothyroidism. Both autoantibodies and thyroid-specific cytotoxic T lymphocytes (CTLs) have been proposed to be responsible for autoimmune thyrocyte depletion. In GD, the TSH-R is the most important autoantigen. Antibodies directed against it mimic the effects of the hormone on thyroid cells, TSH, stimulating autonomous production of thyroxine and triiodothyronine and causing hyperthyroidism. The presence of TSH-R-blocking antibodies that bind the TSH receptor in a similar fashion to the antibodies in patients with Grave's disease but that block rather than activate the receptor explains some cases of atrophic hypothyroidism.

## Interactions and regulation (reference wiring, genes placed by orthology)
* Key: -> activation, -| inhibition, => induced expression, =| repressed expression, --- binding, -+- dissociation, ..> indirect effect, -/- lost interaction, ... state change.
* CD80/CD86 -> CD28
* FASLG -> FAS
* CD40LG -> CD40
* 123643379 [IGH] group (123643379 [IGH], 123643441 [IGH], 123643449 [IGH], 123643456 [IGH], 123643464 [IGH]) -> TSHR
* CD86 -> CD28
* 123643379 [IGH] group -| TSHR

## Genes
* 123645632: interferon alpha [K05414]
* 123645638: interferon alpha [K05414]
* 123645752: interferon alpha [K05414]
* 123645754: interferon alpha [K05414]
* 123645755: interferon alpha [K05414]
* 123645758: interferon alpha [K05414]
* 123646712: interferon alpha [K05414]
* 123631796: mamu class II histocompatibility antigen, DR alpha chain [K06752]
* 123631797: HLA class II histocompatibility antigen, DRB1 beta chain-like [K06752]
* 123631798: HLA class II histocompatibility antigen, DQ alpha 2 chain [K06752]
* 123631799: HLA class II histocompatibility antigen, DQ beta 1 chain-like [K06752]
* 123631804: HLA class II histocompatibility antigen, DO beta chain isoform X1 [K06752]
* 123631807: HLA class II histocompatibility antigen, DM beta chain [K06752]
* 123631808: HLA class II histocompatibility antigen, DM alpha chain isoform X1 [K06752]
* 123631809: HLA class II histocompatibility antigen, DO alpha chain isoform X1 [K06752]
* 123631812: HLA class II histocompatibility antigen, DP alpha 1 chain isoform X1 [K06752]
* 123631813: HLA class II histocompatibility antigen, DP beta 1 chain-like isoform X1 [K06752]
* 123631814: HLA class II histocompatibility antigen, DP beta 1 chain [K06752]
* CTLA4 (123643252): cytotoxic T-lymphocyte protein 4 isoform X1 [K06538]
* TPO (123636559): thyroid peroxidase isoform X1 [K00431; EC 1.11.1.8]
* TG (123644963): thyroglobulin [K10809]
* CD80 (123630513): T-lymphocyte activation antigen CD80 isoform X1 [K05412]
* CD86 (123630490): T-lymphocyte activation antigen CD86 isoform X1 [K05413]
* CD28 (123643862): T-cell-specific surface glycoprotein CD28 isoform X1 [K06470]
* IL2 (123637712): interleukin-2 [K05429]
* 123631673: class I histocompatibility antigen, Gogo-B*0102 alpha chain-like isoform X1 [K06751]
* 123631675: patr class I histocompatibility antigen, B-2 alpha chain-like isoform X1 [K06751]
* 123631677: patr class I histocompatibility antigen, A-2 alpha chain-like [K06751]
* 123631716: HLA class I histocompatibility antigen, alpha chain G-like isoform X1 [K06751]
* FASLG (123634668): tumor necrosis factor ligand superfamily member 6 [K04389]
* FAS (123649928): tumor necrosis factor receptor superfamily member 6 isoform X1 [K04390]
* PRF1 (123649945): perforin-1 [K07818]
* 123650592: LOW QUALITY PROTEIN: granzyme B-like [K01353; EC 3.4.21.79]
* CD40LG (123628863): CD40 ligand [K03161]
* CD40 (123622328): tumor necrosis factor receptor superfamily member 5 isoform X1 [K03160]
* IL4 (123637755): interleukin-4 isoform X1 [K05430]
* IL5 (123637751): interleukin-5 [K05428]
* IL10 (123627137): interleukin-10 isoform X1 [K05443]
* 123643379: LOW QUALITY PROTEIN: uncharacterized protein LOC123643379 [K06856]
* 123643441: immunoglobulin gamma-1 heavy chain-like [K06856]
* 123643449: immunoglobulin delta heavy chain-like [K06856]
* 123643456: immunoglobulin epsilon heavy chain-like [K06856]
* 123643464: uncharacterized protein LOC123643464 [K06856]
* TSHR (123640202): thyrotropin receptor [K04249]
* CGA (123633043): glycoprotein hormones alpha chain [K08522]
* TSHB (123635085): thyrotropin subunit beta [K05251]

## Compounds on the reference map, across all species
Iodine; Thyroxine; Triiodothyronine

## Related pathways
* Apoptosis; Cell adhesion molecules; Complement and coagulation cascades; Antigen processing and presentation; T cell receptor signaling pathway; B cell receptor signaling pathway; Thyroid hormone synthesis
